Carbohydrates and related molecules in Halomonas chromatireducens AGD 8 3
Subsystem of EMBL GEMs Halomonas chromatireducens AGD 8 3, a genome-scale metabolic model of Halomonas chromatireducens AGD 8 3. It holds 6 reactions and 5 genes.
The model file names no subsystems; reactions are grouped by the subsystem or pathway that their identifiers have in BiGG, VMH, KEGG or MetaCyc, so a group may be only a fragment of its pathway.

reaction | equation | compartment | EC | gene rule | PMID
FORAMD | H2O + Formamide → Formate + Ammonium | cytosol | 3.5.1.49 | WP_083517376.1 | -
Glucarate dehydratase | D-Glucarate → H2O + 5 Dehydro 4 deoxy D glucarate | cytosol | 4.2.1.40 | WP_066445337.1 | -
5 dehydro 4 deoxyglucarate aldolase | 5 Dehydro 4 deoxy D glucarate → Pyruvate + 2 Hydroxy 3 oxopropanoate | cytosol | 4.1.2.20 | - | -
2 hydroxy 3 oxopropionate reductase  NAD | (R)-Glycerate + Nicotinamide adenine dinucleotide ⇌ H+ + Nicotinamide adenine dinucleotide - reduced + 2 Hydroxy 3 oxopropanoate | cytosol | 1.1.1, 1.1.1.60 | WP_066451179.1 | -
Glyoxalate carboligase | 2 Glyoxylate + H+ → CO2 + 2 Hydroxy 3 oxopropanoate | cytosol | 4.1.1.47 | WP_066447328.1 | -
Maltodextrin glucosidase  dextrin | 2 H2O + Dextrin → 2 D-Glucose | cytosol | - | WP_066444593.1 | -